NAD(+) biosynthesis in Primorskyibacter sedentarius

Class: Cofactor biosynthesis. Proteins placed by automatic annotation (unreviewed entries).

Sub-pathway: iminoaspartate from L-aspartate (oxidase route)
Step 1 of 1: L-aspartate oxidase (EC 1.4.3.16). Genes: EDD52_10394 (A0A4R3JHN2)
  L-aspartate + O2 = iminosuccinate + H2O2 [RHEA:25876]

Sub-pathway: nicotinate D-ribonucleotide from nicotinate
Step 1 of 1: nicotinate phosphoribosyltransferase (EC 6.3.4.21). Genes: pncB (EDD52_10284, A0A4R3JLF9)
  5-phospho-alpha-D-ribose 1-diphosphate + nicotinate + ATP + H2O = nicotinate beta-D-ribonucleotide + ADP + phosphate + diphosphate [RHEA:36163]

Sub-pathway: quinolinate from L-kynurenine
Step 2 of 3: kynureninase (EC 3.7.1.3). Genes: kynU (EDD52_10959, A0A4R3J8P4)
  L-kynurenine + H2O = anthranilate + L-alanine + H(+) [RHEA:16813]
  3-hydroxy-L-kynurenine + H2O = 3-hydroxyanthranilate + L-alanine + H(+) [RHEA:25143]

Sub-pathway: quinolinate from iminoaspartate
Step 1 of 1: quinolinate synthase (EC 2.5.1.72). Genes: nadA (EDD52_10395, A0A4R3JHN9)
  iminosuccinate + dihydroxyacetone phosphate = quinolinate + phosphate + 2 H2O + H(+) [RHEA:25888]

Sub-pathway: nicotinate D-ribonucleotide from quinolinate
Step 1 of 1: nicotinate-nucleotide diphosphorylase (carboxylating) (EC 2.4.2.19). Genes: EDD52_10393 (A0A4R3JI42)
  nicotinate beta-D-ribonucleotide + CO2 + diphosphate = quinolinate + 5-phospho-alpha-D-ribose 1-diphosphate + 2 H(+) [RHEA:12733]

Sub-pathway: deamido-NAD(+) from nicotinate D-ribonucleotide
Step 1 of 1: nicotinate-nucleotide adenylyltransferase (EC 2.7.7.18). Genes: nadD (EDD52_103314, A0A4R3JK37)
  nicotinate beta-D-ribonucleotide + ATP + H(+) = deamido-NAD(+) + diphosphate [RHEA:22860]

Sub-pathway: NAD(+) from deamido-NAD(+) (L-Gln route)
Step 1 of 1: NAD(+) synthase (glutamine-hydrolyzing) (EC 6.3.5.1). Genes: nadE (EDD52_103372, A0A4R3JLU7)
  deamido-NAD(+) + L-glutamine + ATP + H2O = L-glutamate + AMP + diphosphate + NAD(+) + H(+) [RHEA:24384]
